Organism: Flagellimonas hadalis. Proteins placed by automatic annotation (unreviewed entries).

Sub-pathway: 7,8-dihydroneopterin triphosphate from GTP
Step 1 of 1: GTP cyclohydrolase I (EC 3.5.4.16). Genes: folE (FOT42_010545, A0A5N5INM9), folE (FOT42_001490, A0A5N5IW56)
  GTP + H2O = 7,8-dihydroneopterin 3'-triphosphate + formate + H(+) [RHEA:17473]

Pathway: 7,8-dihydroneopterin triphosphate biosynthesis (cofactor biosynthesis) in Flagellimonas hadalis.
